Glyoxylate cycle in Mangrovihabitans endophyticus

Class: Carbohydrate metabolism. Proteins placed by automatic annotation (unreviewed entries).

Sub-pathway: (S)-malate from isocitrate
Step 2 of 2: malate synthase (EC 2.3.3.9). Genes: aceB (GCM10012284_26200, A0A8J3FPM1)
  glyoxylate + acetyl-CoA + H2O = (S)-malate + CoA + H(+) [RHEA:18181]
